FAD biosynthesis in Salinibacillus xinjiangensis

Class: Cofactor biosynthesis. Proteins placed by automatic annotation (unreviewed entries).

Sub-pathway: FAD from FMN
Step 1 of 1: FAD synthase (EC 2.7.7.2); riboflavin kinase (EC 2.7.1.26). Genes: ribF (GH754_03310, A0A6G1X2Y9)
  FMN + ATP + H(+) = FAD + diphosphate [RHEA:17237]
  riboflavin + ATP = FMN + ADP + H(+) [RHEA:14357]
